A KEGG organism pathway
Organism: Corynebacterium callunae (Prokaryotes > Bacteria > Actinomycetota > Corynebacterium)
Genes are placed on KEGG's reference pathway by orthology. The organism may not use every step.

[Reaction sequence 1]
1) 5-Phospho-alpha-D-ribose 1-diphosphate <=> 1-(5-Phospho-D-ribosyl)-ATP. 1-(5-Phospho-D-ribosyl)-ATP + Diphosphate <=> ATP + 5-Phospho-alpha-D-ribose 1-diphosphate (R01071, EC 2.4.2.17). Catalysed by ATP phosphoribosyltransferase: hisG (H924_06910).
2) 1-(5-Phospho-D-ribosyl)-ATP => Phosphoribosyl-AMP. 1-(5-Phospho-D-ribosyl)-ATP + H2O <=> Phosphoribosyl-AMP + Diphosphate (R04035, EC 3.6.1.31). Catalysed by phosphoribosyl-ATP pyrophosphohydrolase: hisE (H924_06915).
3) Phosphoribosyl-AMP => 5-(5-Phospho-D-ribosylaminoformimino)-1-(5-phosphoribosyl)-imidazole-4-carboxamide. Phosphoribosyl-AMP + H2O <=> 5-(5-Phospho-D-ribosylaminoformimino)-1-(5-phosphoribosyl)-imidazole-4-carboxamide (R04037, EC 3.5.4.19). Catalysed by phosphoribosyl-AMP cyclohydrolase: hisI (H924_08800).
4) 5-(5-Phospho-D-ribosylaminoformimino)-1-(5-phosphoribosyl)-imidazole-4-carboxamide <=> N-(5'-Phospho-D-1'-ribulosylformimino)-5-amino-1-(5''-phospho-D-ribosyl)-4-imidazolecarboxamide (R04640, EC 5.3.1.16). Catalysed by phosphoribosyl isomerase A: H924_08815.
5) N-(5'-Phospho-D-1'-ribulosylformimino)-5-amino-1-(5''-phospho-D-ribosyl)-4-imidazolecarboxamide => D-erythro-1-(Imidazol-4-yl)glycerol 3-phosphate. N-(5'-Phospho-D-1'-ribulosylformimino)-5-amino-1-(5''-phospho-D-ribosyl)-4-imidazolecarboxamide + L-Glutamine <=> D-erythro-1-(Imidazol-4-yl)glycerol 3-phosphate + 1-(5'-Phosphoribosyl)-5-amino-4-imidazolecarboxamide + L-Glutamate (R04558, EC 4.3.2.10). Catalysed by imidazole glycerol-phosphate synthase subunit HisF: H924_08805; imidazole glycerol-phosphate synthase subunit HisH: hisH (H924_08820).
6) D-erythro-1-(Imidazol-4-yl)glycerol 3-phosphate => 3-(Imidazol-4-yl)-2-oxopropyl phosphate. D-erythro-1-(Imidazol-4-yl)glycerol 3-phosphate <=> 3-(Imidazol-4-yl)-2-oxopropyl phosphate + H2O (R03457, EC 4.2.1.19). Catalysed by imidazoleglycerol-phosphate dehydratase: hisB (H924_08835).
7) 3-(Imidazol-4-yl)-2-oxopropyl phosphate <=> L-Histidinol phosphate. L-Histidinol phosphate + 2-Oxoglutarate <=> 3-(Imidazol-4-yl)-2-oxopropyl phosphate + L-Glutamate (R03243, EC 2.6.1.9). Catalysed by histidinol-phosphate aminotransferase: H924_00955, H924_08840.
8) L-Histidinol phosphate => L-Histidinol. L-Histidinol phosphate + H2O <=> L-Histidinol + Orthophosphate (R03013, EC 3.1.3.15). Catalysed by histidinol-phosphatase: H924_03600.
9) L-Histidinol => L-Histidinal. L-Histidinol + NAD+ <=> L-Histidinal + NADH + H+ (R03012, EC 1.1.1.23). Catalysed by histidinol dehydrogenase: hisD (H924_08845).
10) L-Histidinal => L-Histidine. L-Histidinal + H2O + NAD+ <=> L-Histidine + NADH + H+ (R01163, EC 1.1.1.23). Catalysed by histidinol dehydrogenase: hisD.

Name of this pathway: Histidine metabolism - Corynebacterium callunae
KEGG pathway ccn00340
Class: Metabolism > Amino acid metabolism

[Modules complete in this genome]
  Histidine biosynthesis, PRPP => histidine (M00026)
